RNA processing > pre-mRNA splicing > U2-type-intron-specific major spliceosome > U4/U6 U5 small nuclear ribonucleoprotein particle (snRNP) > protein factor (USP39)
Helianthus annuus, MapMan bin assignment (PLAZA 5.0)

Identifier: 16.2.1.5.4
Parent bin: RNA processing > pre-mRNA splicing > U2-type-intron-specific major spliceosome > U4/U6 U5 small nuclear ribonucleoprotein particle (snRNP)

Genes assigned to this bin (5):
- HanXRQChr03g0086471
- HanXRQChr03g0086481
- HanXRQChr03g0086431
- HanXRQChr03g0086521
- HanXRQChr05g0129131
